# Nucleotide excision repair - Macrococcus armenti
KEGG pathway mary03420
Organism: Macrococcus armenti (Prokaryotes > Bacteria > Bacilli > Macrococcus)
The steps and any description are KEGG's general ones. This genome's genes are matched to them by orthology.
Class: Genetic Information Processing > Replication and repair

Genes
mfd (LAU42_11420): transcription-repair coupling factor [K03723; EC 5.6.2.4]
uvrA (LAU42_02990): excinuclease ABC subunit UvrA [K03701]
uvrB (LAU42_02985): excinuclease ABC subunit UvrB [K03702]
uvrC (LAU42_07395): excinuclease ABC subunit UvrC [K03703]
pcrA (LAU42_09670): DNA helicase PcrA [K03657; EC 5.6.2.4]
polA (LAU42_07605): DNA polymerase I [K02335; EC 2.7.7.7]
ligA (LAU42_09665): NAD-dependent DNA ligase LigA [K01972; EC 6.5.1.2]
